A KEGG organism pathway
Organism: Thermomonospora curvata (Prokaryotes > Bacteria > Actinomycetota > Thermomonospora)
Genes are placed on KEGG's reference pathway by orthology. The organism may not use every step.

## Reaction sequence 1
(1) Acetyl-CoA <=> Acetyl phosphate. Acetyl-CoA + Orthophosphate <=> CoA + Acetyl phosphate (R00230, EC 2.3.1.8). Catalysed by phosphate acetyltransferase: Tcur_2093.
(2) Acetyl phosphate <=> Acetate. ATP + Acetate <=> ADP + Acetyl phosphate (R00315, EC 2.7.2.1). Catalysed by acetate kinase: Tcur_1272.

## Further reactions
  L-Glutamate => 2-Oxoglutarate. L-Glutamate + NAD+ + H2O <=> 2-Oxoglutarate + Ammonia + NADH + H+ (R00243, EC 1.4.1.2). Catalysed by glutamate dehydrogenase: Tcur_4011.
  Taurine => 5-L-Glutamyl-taurine. (5-L-Glutamyl)-peptide + Taurine <=> Peptide + 5-L-Glutamyl-taurine (R01687, EC 2.3.2.2). Catalysed by gamma-glutamyltranspeptidase / glutathione hydrolase: Tcur_3136.
  L-Alanine <=> Pyruvate. L-Alanine + NAD+ + H2O <=> Pyruvate + Ammonia + NADH + H+ (R00396, EC 1.4.1.1). Catalysed by alanine dehydrogenase: Tcur_3131.

This pathway is Taurine and hypotaurine metabolism - Thermomonospora curvata.
KEGG pathway tcu00430
Class: Metabolism > Metabolism of other amino acids

## Modules complete in this genome
  Phosphate acetyltransferase-acetate kinase pathway, acetyl-CoA => acetate (M00579)
